Lipoprotein biosynthesis (diacylglyceryl transfer) in Candidatus Endomicrobiellum trichonymphae

Class: Protein modification. Proteins placed by automatic annotation (unreviewed entries).

Member: phosphatidylglycerol--prolipoprotein diacylglyceryl transferase (EC 2.5.1.145). Genes: lgt (TGRD_605, B1H0R6), lgt (ATZ36_07110, A0A1E5IHD6), lgt (ATZ36_07900, A0A1E5IHR7), lgt (ATZ36_17280, A0A1E5IJY8)
  L-cysteinyl-[prolipoprotein] + a 1,2-diacyl-sn-glycero-3-phospho-(1'-sn-glycerol) = an S-1,2-diacyl-sn-glyceryl-L-cysteinyl-[prolipoprotein] + sn-glycerol 1-phosphate + H(+) [RHEA:56712]
